MapMan bin: 26 > 11 > 3 > 4 > 3
Species: Solanum tuberosum
Database: MapMan bin assignment (Mercator4 v7, UniTato)
Identifier: 26.11.3.4.3
Parent bin: External stimuli response > pathogen > defense mechanisms > BAG6-dependent plant immunity

Genes assigned to this bin (1):
- Soltu.DM.06G025170
